CTP biosynthesis via salvage pathway in Marinilabilia rubra

Class: Pyrimidine metabolism. Proteins placed by automatic annotation (unreviewed entries).

Sub-pathway: CTP from cytidine
Step 1 of 3: uridine/cytidine kinase (EC 2.7.1.48). Genes: udk (DDZ16_08075, A0A2U2B9X1)
  uridine + ATP = UMP + ADP + H(+) [RHEA:16825]
  cytidine + ATP = CMP + ADP + H(+) [RHEA:24674]
